# Acarbose and validamycin biosynthesis - Vibrio furnissii
KEGG pathway vfu00525
Organism: Vibrio furnissii (Prokaryotes > Bacteria > other Gammaproteobacteria > Vibrio)
Derived from the reference map by orthology, which does not show that the pathway is active here.
Class: Metabolism > Biosynthesis of other secondary metabolites

[Reactions]
D-Glucose 1-phosphate => dTDP-glucose. dTTP + D-Glucose 1-phosphate <=> Diphosphate + dTDP-glucose (R02328, EC 2.7.7.24). Catalysed by glucose-1-phosphate thymidylyltransferase: vfu_A00111.
dTDP-glucose => dTDP-4-oxo-6-deoxy-D-glucose. dTDP-glucose <=> dTDP-4-oxo-6-deoxy-D-glucose + H2O (R06513, EC 4.2.1.46). Catalysed by dTDP-glucose 4,6-dehydratase: vfu_A00112.
